Menaquinone biosynthesis in Phormidium yuhuli AB48

Genome GCF_023983615.1 (Cyanobacteriota); 8 of 12 orthologous groups present.

- MenF, Isochorismate synthase (COG1169; EC 5.4.4.2): NEA10_RS11575 (WP_252660207.1, 473 aa)
- MenD, 2-succinyl-5-enolpyruvyl-6-hydroxy-3-cyclohexene-1-carboxylate synthase (COG1165; EC 2.2.1.9): NEA10_RS04440 (WP_252664058.1, 592 aa)
- MenH, 2-succinyl-6-hydroxy-2,4-cyclohexadiene-1-carboxylate synthase (COG0596; EC 4.2.99.20): NEA10_RS02405 (WP_252663615.1, 292 aa), NEA10_RS04500 (WP_252664070.1, 293 aa), NEA10_RS05725 (WP_252664294.1, 287 aa), NEA10_RS08830 (WP_252664975.1, 297 aa), NEA10_RS09160 (WP_252665039.1, 315 aa), NEA10_RS10150 (WP_309494887.1, 118 aa), NEA10_RS13295 (WP_252661071.1, 311 aa), NEA10_RS14000 (WP_252665360.1, 291 aa), NEA10_RS16340 (WP_252662423.1, 281 aa), NEA10_RS17385 (WP_252662610.1, 244 aa), NEA10_RS17635 (WP_252662654.1, 290 aa), NEA10_RS18275 (WP_252662769.1, 315 aa), NEA10_RS18495 (WP_252662809.1, 323 aa), NEA10_RS19490 (WP_252663005.1, 277 aa), NEA10_RS20320 (WP_252663168.1, 298 aa)
- MenE/FadK, O-succinylbenzoic acid-CoA ligase (COG0318; EC 6.2.1.26): NEA10_RS09270 (WP_252665059.1, 466 aa), NEA10_RS09335 (WP_252665327.1, 101 aa), NEA10_RS16045 (WP_252662371.1, 909 aa)
- MenB, 1,4-dihydroxy-2-naphthoyl-CoA synthase (COG0447; EC 4.1.3.36): NEA10_RS08710 (WP_252664953.1, 277 aa)
- FadM, 1,4-dihydroxy-2-naphthoyl-CoA hydrolase (COG0824; EC 3.1.2.28): NEA10_RS00190 (WP_252665421.1, 160 aa), NEA10_RS09560 (WP_252665113.1, 140 aa)
- MenA, 1,4-dihydroxy-2-naphthoate polyprenyltransferase (COG1575; EC 2.5.1.74): NEA10_RS11570 (WP_252660201.1, 304 aa)
- MtnN, Futalosine hydrolase (COG0775; EC 3.2.2.26): NEA10_RS06145 (WP_252664409.1, 224 aa)
Not found in this genome: MenC (COG1441), MqnA (COG1427), Add (COG1816), MqnD (COG2107)
